A KEGG organism pathway
Organism: Caldisphaera lagunensis (Prokaryotes > Archaea > Thermoproteota > Caldisphaera)
Genes are placed on KEGG's reference pathway by orthology. The organism may not use every step.

## Reactions
  Acrylic acid => Propenoyl-CoA. Acetyl-CoA + Acrylic acid <=> Acetate + Propenoyl-CoA (R05509, EC 2.8.3.12). Catalysed by glutaconate CoA-transferase, subunit A: Calag_0063; glutaconate CoA-transferase, subunit B: Calag_0062.
  Lactoyl-CoA => (S)-Lactate. Lactoyl-CoA + Acetate <=> (S)-Lactate + Acetyl-CoA (R05508, EC 2.8.3.1). Catalysed by propionate CoA-transferase: Calag_0012.

This pathway is Styrene degradation - Caldisphaera lagunensis.
KEGG pathway clg00643
Class: Metabolism > Xenobiotics biodegradation and metabolism
